Organism: Populus trichocarpa
Source: MapMan bin assignment (PLAZA 5.0)

Genes assigned to this bin (1):
- LOC7476438 (uncharacterized LOC7476438)

MapMan bin: Cell wall organisation > hemicellulose > arabinogalactan > modification > beta-1,3-galactosidase (GH43)
Identifier: 21.2.5.2.1
Parent bin: Cell wall organisation > hemicellulose > arabinogalactan > modification
